Pyrimidine biosynthesis in Romboutsia sp. CE17

Genome GCF_012317385.1 (Clostridia); 7 of 10 orthologous groups present.

- PyrB, Asparta (COG0540; Hte carbamoyltransferase, catalytic subunit): HF520_RS12360 (WP_168574313.1, 315 aa)
- AllB, Dihydroorotase (COG0044; EC 3.5.2.3): HF520_RS10100 (WP_207710995.1, 382 aa), HF520_RS12355 (WP_168574312.1, 389 aa), HF520_RS15125 (WP_168574701.1, 457 aa)
  (S)-dihydroorotate + H2O = N-carbamoyl-L-aspartate + H(+)
- PyrD, Dihydroorotate dehydrogenase (COG0167; EC 1.3.5.2): HF520_RS12345 (WP_168574310.1, 300 aa), HF520_RS15120 (WP_168574700.1, 369 aa)
  (S)-dihydroorotate + a quinone = orotate + a quinol
- PyrE, Orotate phosphoribosyltransferase (COG0461; EC 2.4.2.10): HF520_RS12340 (WP_168574309.1, 194 aa)
  orotidine 5'-phosphate + diphosphate = orotate + 5-phospho-alpha-D-ribose 1-diphosphate
- PyrF, Orotidine-5'-phosphate decarboxylase (COG0284; EC 4.1.1.23): HF520_RS12845 (WP_168574372.1, 238 aa)
  orotidine 5'-phosphate + H(+) = UMP + CO2
- Adk, Adenylate kinase (COG0563; EC 2.7.4.3): HF520_RS13850 (WP_168574488.1, 216 aa)
  AMP + ATP = 2 ADP
- PyrH, Uridylate kinase (COG0528; EC 2.7.4.22): HF520_RS04735 (WP_168572934.1, 234 aa)
  UMP + ATP = UDP + ADP
Not found in this genome: PyrC (COG0418), Ndk (COG0105), PyrG (COG0504)
